A KEGG organism pathway
Organism: Clostridium beijerinckii NCIMB 8052 (Prokaryotes > Bacteria > Clostridia > Clostridium)
The steps and any description are KEGG's general ones. This genome's genes are matched to them by orthology.

Reaction sequence 1:
1) Acetyl-[acyl-carrier protein] + Malonyl-[acyl-carrier protein] => Acetoacetyl-[acp]. Acetyl-[acyl-carrier protein] + Malonyl-[acyl-carrier protein] <=> Acetoacetyl-[acp] + CO2 + Acyl-carrier protein (R04355, EC 2.3.1.179). Catalysed by 3-oxoacyl-[acyl-carrier-protein] synthase II: Cbei_3989, Cbei_1072.
2) Acetoacetyl-[acp] <=> (3R)-3-Hydroxybutanoyl-[acyl-carrier protein]. (3R)-3-Hydroxybutanoyl-[acyl-carrier protein] + NADP+ <=> Acetoacetyl-[acp] + NADPH + H+ (R04533, EC 1.1.1.100). Catalysed by 3-oxoacyl-[acyl-carrier protein] reductase: Cbei_3904, Cbei_2398, Cbei_1071.
3) (3R)-3-Hydroxybutanoyl-[acyl-carrier protein] <=> But-2-enoyl-[acyl-carrier protein]. (3R)-3-Hydroxybutanoyl-[acyl-carrier protein] <=> But-2-enoyl-[acyl-carrier protein] + H2O (R04428, EC 4.2.1.59). Catalysed by 3-hydroxyacyl-[acyl-carrier-protein] dehydratase: Cbei_1074.
4) But-2-enoyl-[acyl-carrier protein] <=> Butyryl-[acp]. Butyryl-[acp] + NAD+ <=> But-2-enoyl-[acyl-carrier protein] + NADH + H+ (R04429, EC 1.3.1.9). Catalysed by enoyl-[acyl-carrier protein] reductase / trans-2-enoyl-CoA reductase (NAD+): Cbei_2086; enoyl-[acyl-carrier protein] reductase II: Cbei_1069.
5) Butyryl-[acp] + Malonyl-[acyl-carrier protein] => 3-Oxohexanoyl-[acp]. Butyryl-[acp] + Malonyl-[acyl-carrier protein] <=> 3-Oxohexanoyl-[acp] + CO2 + Acyl-carrier protein (R04952, EC 2.3.1.179). Catalysed by 3-oxoacyl-[acyl-carrier-protein] synthase II: Cbei_3989, Cbei_1072.
6) 3-Oxohexanoyl-[acp] <=> (3R)-3-Hydroxyhexanoyl-[acyl-carrier protein]. (3R)-3-Hydroxyhexanoyl-[acyl-carrier protein] + NADP+ <=> 3-Oxohexanoyl-[acp] + NADPH + H+ (R04953, EC 1.1.1.100). Catalysed by 3-oxoacyl-[acyl-carrier protein] reductase: Cbei_3904, Cbei_2398, Cbei_1071.
7) (3R)-3-Hydroxyhexanoyl-[acyl-carrier protein] <=> trans-Hex-2-enoyl-[acp]. (3R)-3-Hydroxyhexanoyl-[acyl-carrier protein] <=> trans-Hex-2-enoyl-[acp] + H2O (R04954, EC 4.2.1.59). Catalysed by 3-hydroxyacyl-[acyl-carrier-protein] dehydratase: Cbei_1074.
8) trans-Hex-2-enoyl-[acp] <=> Hexanoyl-[acp]. Hexanoyl-[acp] + NAD+ <=> trans-Hex-2-enoyl-[acp] + NADH + H+ (R04955, EC 1.3.1.9). Catalysed by enoyl-[acyl-carrier protein] reductase / trans-2-enoyl-CoA reductase (NAD+): Cbei_2086; enoyl-[acyl-carrier protein] reductase II: Cbei_1069.
9) Hexanoyl-[acp] + Malonyl-[acyl-carrier protein] => 3-Oxooctanoyl-[acp]. Hexanoyl-[acp] + Malonyl-[acyl-carrier protein] <=> 3-Oxooctanoyl-[acp] + CO2 + Acyl-carrier protein (R04957, EC 2.3.1.179). Catalysed by 3-oxoacyl-[acyl-carrier-protein] synthase II: Cbei_3989, Cbei_1072.
10) 3-Oxooctanoyl-[acp] <=> (3R)-3-Hydroxyoctanoyl-[acyl-carrier protein]. (3R)-3-Hydroxyoctanoyl-[acyl-carrier protein] + NADP+ <=> 3-Oxooctanoyl-[acp] + NADPH + H+ (R04536, EC 1.1.1.100). Catalysed by 3-oxoacyl-[acyl-carrier protein] reductase: Cbei_3904, Cbei_2398, Cbei_1071.
11) (3R)-3-Hydroxyoctanoyl-[acyl-carrier protein] <=> trans-Oct-2-enoyl-[acp]. (3R)-3-Hydroxyoctanoyl-[acyl-carrier protein] <=> trans-Oct-2-enoyl-[acp] + H2O (R04537, EC 4.2.1.59). Catalysed by 3-hydroxyacyl-[acyl-carrier-protein] dehydratase: Cbei_1074.
12) trans-Oct-2-enoyl-[acp] <=> Octanoyl-[acp]. Octanoyl-[acp] + NAD+ <=> trans-Oct-2-enoyl-[acp] + NADH + H+ (R04958, EC 1.3.1.9). Catalysed by enoyl-[acyl-carrier protein] reductase / trans-2-enoyl-CoA reductase (NAD+): Cbei_2086; enoyl-[acyl-carrier protein] reductase II: Cbei_1069.
13) Octanoyl-[acp] + Malonyl-[acyl-carrier protein] => 3-Oxodecanoyl-[acp]. Octanoyl-[acp] + Malonyl-[acyl-carrier protein] <=> 3-Oxodecanoyl-[acp] + CO2 + Acyl-carrier protein (R04960, EC 2.3.1.179). Catalysed by 3-oxoacyl-[acyl-carrier-protein] synthase II: Cbei_3989, Cbei_1072.
14) 3-Oxodecanoyl-[acp] <=> (3R)-3-Hydroxydecanoyl-[acyl-carrier protein]. (3R)-3-Hydroxydecanoyl-[acyl-carrier protein] + NADP+ <=> 3-Oxodecanoyl-[acp] + NADPH (R04534, EC 1.1.1.100). Catalysed by 3-oxoacyl-[acyl-carrier protein] reductase: Cbei_3904, Cbei_2398, Cbei_1071.
15) (3R)-3-Hydroxydecanoyl-[acyl-carrier protein] <=> trans-Dec-2-enoyl-[acp]. (3R)-3-Hydroxydecanoyl-[acyl-carrier protein] <=> trans-Dec-2-enoyl-[acp] + H2O (R04535, EC 4.2.1.59). Catalysed by 3-hydroxyacyl-[acyl-carrier-protein] dehydratase: Cbei_1074.
16) trans-Dec-2-enoyl-[acp] <=> Decanoyl-[acp]. Decanoyl-[acp] + NAD+ <=> trans-Dec-2-enoyl-[acp] + NADH + H+ (R04961, EC 1.3.1.9). Catalysed by enoyl-[acyl-carrier protein] reductase / trans-2-enoyl-CoA reductase (NAD+): Cbei_2086; enoyl-[acyl-carrier protein] reductase II: Cbei_1069.
17) Decanoyl-[acp] + Malonyl-[acyl-carrier protein] => 3-Oxododecanoyl-[acp]. Decanoyl-[acp] + Malonyl-[acyl-carrier protein] <=> 3-Oxododecanoyl-[acp] + CO2 + Acyl-carrier protein (R04963, EC 2.3.1.179). Catalysed by 3-oxoacyl-[acyl-carrier-protein] synthase II: Cbei_3989, Cbei_1072.
18) 3-Oxododecanoyl-[acp] <=> (3R)-3-Hydroxydodecanoyl-[acyl-carrier protein]. (3R)-3-Hydroxydodecanoyl-[acyl-carrier protein] + NADP+ <=> 3-Oxododecanoyl-[acp] + NADPH + H+ (R04964, EC 1.1.1.100). Catalysed by 3-oxoacyl-[acyl-carrier protein] reductase: Cbei_3904, Cbei_2398, Cbei_1071.
19) (3R)-3-Hydroxydodecanoyl-[acyl-carrier protein] <=> trans-Dodec-2-enoyl-[acp]. (3R)-3-Hydroxydodecanoyl-[acyl-carrier protein] <=> trans-Dodec-2-enoyl-[acp] + H2O (R04965, EC 4.2.1.59). Catalysed by 3-hydroxyacyl-[acyl-carrier-protein] dehydratase: Cbei_1074.
20) trans-Dodec-2-enoyl-[acp] <=> Dodecanoyl-[acyl-carrier protein]. Dodecanoyl-[acyl-carrier protein] + NAD+ <=> trans-Dodec-2-enoyl-[acp] + NADH + H+ (R04724, EC 1.3.1.9). Catalysed by enoyl-[acyl-carrier protein] reductase / trans-2-enoyl-CoA reductase (NAD+): Cbei_2086; enoyl-[acyl-carrier protein] reductase II: Cbei_1069.
21) Dodecanoyl-[acyl-carrier protein] + Malonyl-[acyl-carrier protein] => 3-Oxotetradecanoyl-[acp]. Dodecanoyl-[acyl-carrier protein] + Malonyl-[acyl-carrier protein] <=> 3-Oxotetradecanoyl-[acp] + CO2 + Acyl-carrier protein (R04726, EC 2.3.1.179). Catalysed by 3-oxoacyl-[acyl-carrier-protein] synthase II: Cbei_3989, Cbei_1072.
22) 3-Oxotetradecanoyl-[acp] <=> (3R)-3-Hydroxytetradecanoyl-[acyl-carrier protein]. (3R)-3-Hydroxytetradecanoyl-[acyl-carrier protein] + NADP+ <=> 3-Oxotetradecanoyl-[acp] + NADPH + H+ (R04566, EC 1.1.1.100). Catalysed by 3-oxoacyl-[acyl-carrier protein] reductase: Cbei_3904, Cbei_2398, Cbei_1071.
23) (3R)-3-Hydroxytetradecanoyl-[acyl-carrier protein] <=> trans-Tetradec-2-enoyl-[acp]. (3R)-3-Hydroxytetradecanoyl-[acyl-carrier protein] <=> trans-Tetradec-2-enoyl-[acp] + H2O (R04568, EC 4.2.1.59). Catalysed by 3-hydroxyacyl-[acyl-carrier-protein] dehydratase: Cbei_1074.
24) trans-Tetradec-2-enoyl-[acp] <=> Tetradecanoyl-[acp]. Tetradecanoyl-[acp] + NAD+ <=> trans-Tetradec-2-enoyl-[acp] + NADH + H+ (R04966, EC 1.3.1.9). Catalysed by enoyl-[acyl-carrier protein] reductase / trans-2-enoyl-CoA reductase (NAD+): Cbei_2086; enoyl-[acyl-carrier protein] reductase II: Cbei_1069.
25) Tetradecanoyl-[acp] + Malonyl-[acyl-carrier protein] => 3-Oxohexadecanoyl-[acp]. Tetradecanoyl-[acp] + Malonyl-[acyl-carrier protein] <=> 3-Oxohexadecanoyl-[acp] + CO2 + Acyl-carrier protein (R04968, EC 2.3.1.179). Catalysed by 3-oxoacyl-[acyl-carrier-protein] synthase II: Cbei_3989, Cbei_1072.
26) 3-Oxohexadecanoyl-[acp] <=> (3R)-3-Hydroxypalmitoyl-[acyl-carrier protein]. (3R)-3-Hydroxypalmitoyl-[acyl-carrier protein] + NADP+ <=> 3-Oxohexadecanoyl-[acp] + NADPH + H+ (R04543, EC 1.1.1.100). Catalysed by 3-oxoacyl-[acyl-carrier protein] reductase: Cbei_3904, Cbei_2398, Cbei_1071.
27) (3R)-3-Hydroxypalmitoyl-[acyl-carrier protein] <=> trans-Hexadec-2-enoyl-[acp]. (3R)-3-Hydroxypalmitoyl-[acyl-carrier protein] <=> trans-Hexadec-2-enoyl-[acp] + H2O (R04544, EC 4.2.1.59). Catalysed by 3-hydroxyacyl-[acyl-carrier-protein] dehydratase: Cbei_1074.
28) trans-Hexadec-2-enoyl-[acp] <=> Hexadecanoyl-[acp]. Hexadecanoyl-[acp] + NAD+ <=> trans-Hexadec-2-enoyl-[acp] + NADH + H+ (R04969, EC 1.3.1.9). Catalysed by enoyl-[acyl-carrier protein] reductase / trans-2-enoyl-CoA reductase (NAD+): Cbei_2086; enoyl-[acyl-carrier protein] reductase II: Cbei_1069.

Reaction sequence 2 (genes listed for only part of it):
1) Acetyl-CoA <=> Malonyl-CoA. ATP + Acetyl-CoA + HCO3- <=> ADP + Orthophosphate + Malonyl-CoA (R00742, EC 6.4.1.2). Catalysed by acetyl-CoA carboxylase, biotin carboxylase subunit: Cbei_2754, Cbei_1075; acetyl-CoA carboxylase carboxyl transferase subunit alpha: Cbei_1077; acetyl-CoA carboxylase carboxyl transferase subunit beta: Cbei_1076; acetyl-CoA carboxylase biotin carboxyl carrier protein: Cbei_1073, Cbei_2755.
2) Malonyl-CoA => Malonyl-[acyl-carrier protein]. Malonyl-CoA + Acyl-carrier protein <=> CoA + Malonyl-[acyl-carrier protein] (R01626, EC 2.3.1.39). Catalysed by [acyl-carrier-protein] S-malonyltransferase: Cbei_1070, Cbei_0257.
3) From the substrate of step 1: Acetyl-CoA => Acetyl-[acyl-carrier protein]. Reaction R01624. No gene is listed for this step.
4) Acetyl-[acyl-carrier protein] + Malonyl-[acyl-carrier protein] => Acetoacetyl-[acp]. Reaction R04355 (Cbei_3989, Cbei_1072), as in step 1 of reaction sequence 1.
* Alternative to steps 3-4: Acetyl-CoA + Malonyl-[acyl-carrier protein] => Acetoacetyl-[acp]. Acetyl-CoA + Malonyl-[acyl-carrier protein] <=> Acetoacetyl-[acp] + CoA + CO2 (R10707, EC 2.3.1.180). Catalysed by 3-oxoacyl-[acyl-carrier-protein] synthase III: Cbei_4032, Cbei_1068.

Further reactions:
* Hexadecanoic acid => Palmitoyl-CoA. ATP + Hexadecanoic acid + CoA <=> AMP + Palmitoyl-CoA + Diphosphate (R01280, EC 6.2.1.3). Catalysed by long-chain-fatty-acid---CoA ligase: Cbei_2096, Cbei_0254.
* Acyl-[acyl-carrier protein] + Malonyl-[acyl-carrier protein] => 3-Oxoacyl-[acyl-carrier protein]. Acyl-[acyl-carrier protein] + Malonyl-[acyl-carrier protein] <=> 3-Oxoacyl-[acyl-carrier protein] + CO2 + Acyl-carrier protein (R02768, EC 2.3.1.179). Catalysed by 3-oxoacyl-[acyl-carrier-protein] synthase II: Cbei_3989, Cbei_1072.
* 3-Oxoacyl-[acyl-carrier protein] <=> (3R)-3-Hydroxyacyl-[acyl-carrier protein]. (3R)-3-Hydroxyacyl-[acyl-carrier protein] + NADP+ <=> 3-Oxoacyl-[acyl-carrier protein] + NADPH + H+ (R02767, EC 1.1.1.100). Catalysed by 3-oxoacyl-[acyl-carrier protein] reductase: Cbei_3904, Cbei_2398, Cbei_1071.
* (3R)-3-Hydroxyacyl-[acyl-carrier protein] <=> trans-2,3-Dehydroacyl-[acyl-carrier protein]. (3R)-3-Hydroxyacyl-[acyl-carrier protein] <=> trans-2,3-Dehydroacyl-[acyl-carrier protein] + H2O (R10208, EC 4.2.1.59). Catalysed by 3-hydroxyacyl-[acyl-carrier-protein] dehydratase: Cbei_1074.
* trans-2,3-Dehydroacyl-[acyl-carrier protein] <=> Acyl-[acyl-carrier protein]. Acyl-[acyl-carrier protein] + NAD+ <=> trans-2,3-Dehydroacyl-[acyl-carrier protein] + NADH + H+ (R01403, EC 1.3.1.9). Catalysed by enoyl-[acyl-carrier protein] reductase / trans-2-enoyl-CoA reductase (NAD+): Cbei_2086; enoyl-[acyl-carrier protein] reductase II: Cbei_1069.
* Hexadecanoyl-[acp] + Malonyl-[acyl-carrier protein] => 3-Oxostearoyl-[acp]. Hexadecanoyl-[acp] + Malonyl-[acyl-carrier protein] <=> 3-Oxostearoyl-[acp] + Acyl-carrier protein + CO2 (R07762, EC 2.3.1.179). Catalysed by 3-oxoacyl-[acyl-carrier-protein] synthase II: Cbei_3989, Cbei_1072.
* 3-Oxostearoyl-[acp] <=> (3R)-3-Hydroxyoctadecanoyl-[acyl-carrier protein]. 3-Oxostearoyl-[acp] + NADPH + H+ <=> (3R)-3-Hydroxyoctadecanoyl-[acyl-carrier protein] + NADP+ (R07763, EC 1.1.1.100). Catalysed by 3-oxoacyl-[acyl-carrier protein] reductase: Cbei_3904, Cbei_2398, Cbei_1071.
* (3R)-3-Hydroxyoctadecanoyl-[acyl-carrier protein] <=> (2E)-Octadecenoyl-[acp]. (3R)-3-Hydroxyoctadecanoyl-[acyl-carrier protein] <=> (2E)-Octadecenoyl-[acp] + H2O (R07764, EC 2.3.1.-, 4.2.1.-). Catalysed by 3-hydroxyacyl-[acyl-carrier-protein] dehydratase: Cbei_1074.
* (2E)-Octadecenoyl-[acp] <=> Octadecanoyl-[acyl-carrier protein]. (2E)-Octadecenoyl-[acp] + NADH + H+ <=> Octadecanoyl-[acyl-carrier protein] + NAD+ (R07765, EC 1.3.1.9). Catalysed by enoyl-[acyl-carrier protein] reductase II: Cbei_1069.
* Long-chain fatty acid => Long-chain acyl-CoA. ATP + Long-chain fatty acid + CoA <=> AMP + Diphosphate + Long-chain acyl-CoA (R00390, EC 6.2.1.3). Catalysed by long-chain-fatty-acid---CoA ligase: Cbei_2096, Cbei_0254.

Other genes on the map:
* Cbei_1169: acyl carrier protein [K02078]
* Cbei_2095: putative acyl carrier protein [K02078]
* Cbei_0682: hypothetical protein [K02078]

The pathway described above: Fatty acid biosynthesis - Clostridium beijerinckii NCIMB 8052
KEGG pathway cbe00061
Class: Metabolism > Lipid metabolism

Modules complete in this genome:
* beta-Oxidation, acyl-CoA synthesis (M00086)
* Fatty acid biosynthesis, initiation (M00082)
* Fatty acid biosynthesis, elongation (M00083)
